FMN biosynthesis in Nostoc minutum NIES-26

Class: Cofactor biosynthesis. Proteins placed by automatic annotation (unreviewed entries).

Sub-pathway: FMN from riboflavin (ATP route)
Step 1 of 1: riboflavin kinase (EC 2.7.1.26); FAD synthase (EC 2.7.7.2). Genes: A6770_01765 (A0A367QRV1)
  riboflavin + ATP = FMN + ADP + H(+) [RHEA:14357]
  FMN + ATP + H(+) = FAD + diphosphate [RHEA:17237]
